Target: DNALI1
Organism: Homo sapiens
Evidence: text mining, prediction, high-throughput screens or automatic expansion of pathway diagrams; not curated as such by hand
Identifier: O14645
Protein name: Axonemal dynein light intermediate polypeptide 1

Text-mined or predicted regulation:
- Transcription factors without a cited paper, each regulates transcription of DNALI1: CTCF, HNF4A [PAZAR, DoRothEA confidence D]; EGR1 [ENCODE-proximal, JASPAR, PAZAR, DoRothEA confidence C]; SATB1 [ReMap, DoRothEA confidence D]